Polypeptide chain elongation in Amanita muscaria Koide BX008

Class: Protein biosynthesis. Proteins placed by automatic annotation (unreviewed entries).

Member. Genes: M378DRAFT_158319 (A0A0C2XHU9)
  ATP + H2O = ADP + phosphate + H(+) [RHEA:13065]
Other members. Genes: MEF1 (M378DRAFT_84328, A0A0C2T0Y0)
